AGORA2 Lachnospiraceae nov ERR2230050: Citric acid cycle
Organism: Lachnospiraceae nov ERR2230050
10 reactions and 15 genes.
Reactions are grouped by the subsystem they have in other AGORA2 strains.

1. Citrate Lyase, EC 4.1.3.6
   Citrate => Acetate + Oxaloacetate  (cytoplasm)
   Genes: ERR2230050.contigs.RAST.CDS.215 or ERR2230050.contigs.RAST.CDS.876 or ERR2230050.contigs.RAST.CDS.214 or ERR2230050.contigs.RAST.CDS.220 or ERR2230050.contigs.RAST.CDS.875 or ERR2230050.contigs.RAST.CDS.219 or ERR2230050.contigs.RAST.CDS.216 or ERR2230050.contigs.RAST.CDS.877

2. Oxaloacetate synthase, reversible, EC 2.3.3.1, 2.3.3.3, 4.1.3.7
   Citrate + Coenzyme A + proton <=> Acetyl-CoA + Water + Oxaloacetate  (cytoplasm)
   Genes: ERR2230050.contigs.RAST.CDS.3947 or ERR2230050.contigs.RAST.CDS.5809

3. phosphoenolpyruvate carboxykinase, EC 4.1.1.49
   ATP + Oxaloacetate <=> ADP + Carbon dioxide + Phosphoenolpyruvate  (cytoplasm)
   Genes: ERR2230050.contigs.RAST.CDS.4179

4. succinate dehyrdogenase, EC 1.3.99.1
   Flavin adenine dinucleotide reduced + Ubiquinone-8 <=> Flavin adenine dinucleotide oxidized + Ubiquinol-8  (cytoplasm)
   Genes: ERR2230050.contigs.RAST.CDS.5108 and unknown gene

5. fumarate reductase, EC 1.3.99.1
   Fumarate + Menaquinol 8 => Menaquinone 8 + Succinate  (cytoplasm)
   Genes: ERR2230050.contigs.RAST.CDS.5108 or (ERR2230050.contigs.RAST.CDS.5108 and unknown gene)

6. succinate dehydrogenase, EC 1.3.5.2
   Flavin adenine dinucleotide oxidized + Succinate <=> Flavin adenine dinucleotide reduced + Fumarate  (cytoplasm)
   Genes: unknown genes and ERR2230050.contigs.RAST.CDS.5108

7. fumarate reductase, EC 1.3.99.1
   2-Demethylmenaquinol 8 + Fumarate => 2-Demethylmenaquinone 8 + Succinate  (cytoplasm)
   Genes: ERR2230050.contigs.RAST.CDS.5108 or (ERR2230050.contigs.RAST.CDS.5108 and unknown gene)

8. succinate dehydrogenase (irreversible), EC 1.3.5.2
   Ubiquinone-8 + Succinate => Fumarate + Ubiquinol-8  (cytoplasm)
   Genes: ERR2230050.contigs.RAST.CDS.5108 or (ERR2230050.contigs.RAST.CDS.5108 and unknown gene)

9. fumarate reductase, EC 1.3.99.1
   Fumarate + Ubiquinol-8 => Ubiquinone-8 + Succinate  (cytoplasm)

10. Fumarase, EC 4.2.1.2
   Fumarate + Water <=> L-malate  (cytoplasm)
   Genes: ERR2230050.contigs.RAST.CDS.6002 or ERR2230050.contigs.RAST.CDS.6003 or ERR2230050.contigs.RAST.CDS.232

Genes: ERR2230050.contigs.RAST.CDS.215, ERR2230050.contigs.RAST.CDS.876, ERR2230050.contigs.RAST.CDS.214, ERR2230050.contigs.RAST.CDS.220, ERR2230050.contigs.RAST.CDS.875, ERR2230050.contigs.RAST.CDS.219, ERR2230050.contigs.RAST.CDS.216, ERR2230050.contigs.RAST.CDS.877, ERR2230050.contigs.RAST.CDS.5108, ERR2230050.contigs.RAST.CDS.6002, ERR2230050.contigs.RAST.CDS.6003, ERR2230050.contigs.RAST.CDS.232, ERR2230050.contigs.RAST.CDS.3947, ERR2230050.contigs.RAST.CDS.5809, ERR2230050.contigs.RAST.CDS.4179